MapMan bin: Protein homeostasis > protein quality control > smallHsp holdase chaperone activities > class-C-II protein
Species: Marchantia polymorpha
Database: MapMan bin assignment (MapMan store resource 538)
Identifier: 19.1.8.2
Parent bin: Protein homeostasis > protein quality control > smallHsp holdase chaperone activities

Genes assigned to this bin (10):
mapoly0010s0141, mapoly0010s0142, mapoly0010s0143, mapoly0010s0144, mapoly0010s0145, mapoly0022s0113, mapoly0038s0070, mapoly0045s0028, mapoly0045s0083, mapoly0045s0084
